Organism: Kluyveromyces dobzhanskii CBS 2104. Proteins placed by automatic annotation (unreviewed entries).

Sub-pathway: (4-hydroxyphenyl)pyruvate from prephenate (NADP(+) route)
Step 1 of 1: prephenate dehydrogenase (NADP(+)) (EC 1.3.1.13). Genes: KLDO_g3445 (A0A0A8LAQ8)
  prephenate + NADP(+) = 3-(4-hydroxyphenyl)pyruvate + CO2 + NADPH [RHEA:21640]

Pathway: L-tyrosine biosynthesis (amino-acid biosynthesis) in Kluyveromyces dobzhanskii CBS 2104.
